A KEGG organism pathway
Organism: Candidatus Arsenophonus lipoptenae (Prokaryotes > Bacteria > Enterobacteria > Arsenophonus)
Projected from a reference pathway through KEGG orthologs, so not all of it need apply to this organism.
Only part of this genome's gene assignments is listed here.

## Reaction sequence 1 (genes listed for only part of it)
(1) L-Aspartate => 4-Phospho-L-aspartate. ATP + L-Aspartate <=> ADP + 4-Phospho-L-aspartate (R00480, EC 2.7.2.4). Catalysed by bifunctional aspartokinase / homoserine dehydrogenase 2: metL (AUT07_00327).
(2) 4-Phospho-L-aspartate => L-Aspartate 4-semialdehyde. L-Aspartate 4-semialdehyde + Orthophosphate + NADP+ <=> 4-Phospho-L-aspartate + NADPH + H+ (R02291, EC 1.2.1.11). Catalysed by aspartate-semialdehyde dehydrogenase: asd (AUT07_00353).
(3) L-Aspartate 4-semialdehyde <=> L-Homoserine. L-Homoserine + NAD+ <=> L-Aspartate 4-semialdehyde + NADH + H+ (R01773, EC 1.1.1.3). Catalysed by bifunctional aspartokinase / homoserine dehydrogenase 2: metL. Alternatively: L-Homoserine + NADP+ <=> L-Aspartate 4-semialdehyde + NADPH + H+ (R01775, EC 1.1.1.3). Catalysed by bifunctional aspartokinase / homoserine dehydrogenase 2: metL.
(4) L-Homoserine => O-Phospho-L-homoserine. Reaction R01771.
(5) O-Phospho-L-homoserine => L-Threonine. Reaction R01466.

## Further reactions
Glycine <=> L-Serine. 5,10-Methylenetetrahydrofolate + Glycine + H2O <=> Tetrahydrofolate + L-Serine (R00945, EC 2.1.2.1). Catalysed by glycine hydroxymethyltransferase: glyA (AUT07_00494).
3-Phosphonooxypyruvate <=> O-Phospho-L-serine. O-Phospho-L-serine + 2-Oxoglutarate <=> 3-Phosphonooxypyruvate + L-Glutamate (R04173, EC 2.6.1.52). Catalysed by phosphoserine aminotransferase: serC (AUT07_00571).
Dihydrolipoylprotein => Lipoylprotein. Dihydrolipoylprotein + NAD+ <=> Lipoylprotein + NADH + H+ (R03815, EC 1.8.1.4). Catalysed by dihydrolipoyl dehydrogenase: lpdA (AUT07_00151).
L-Serine => Phosphatidylserine. CDP-diacylglycerol + L-Serine <=> CMP + Phosphatidylserine (R01800, EC 2.7.8.8). Catalysed by CDP-diacylglycerol---serine O-phosphatidyltransferase: pssA (AUT07_00592).
2-Phospho-D-glycerate <=> 3-Phospho-D-glycerate (R01518, EC 5.4.2.11). Catalysed by 2,3-bisphosphoglycerate-dependent phosphoglycerate mutase: gpmA (AUT07_00028).

The pathway described above: Glycine, serine and threonine metabolism - Candidatus Arsenophonus lipoptenae
KEGG pathway asy00260
Class: Metabolism > Amino acid metabolism

Serine is derived from 3-phospho-D-glycerate, an intermediate of glycolysis, and glycine is derived from serine. Threonine is an essential amino acid, which animals cannot synthesize. In bacteria and plants, threonine is derived from aspartate.
